Auxin transport

Organism: Triticum dicoccoides
Source: Plant Reactome R-TDI-8868860; GO: auxin transport (GO:0060918)

Inferred computationally, by protein orthology, from the curated rice pathway; names of forms and residue numbers follow that pathway's proteins.

Parent pathway: Hormone signaling, transport, and metabolism
Child pathways:
- Polar auxin transport
- Intracellular auxin transport

Genes (sub-pathways included) (22): LOC119266606, LOC119268597, LOC119269396, LOC119270731, LOC119274267, LOC119277393, LOC119278938, LOC119281397, LOC119286214, LOC119295594, LOC119297528, LOC119311532, LOC119317295, LOC119324209, LOC119330402, LOC119335945, LOC119338311, LOC119349685, TRIDC1AG061130, TRIDC1BG070100, TRIDC7AG033510, TRIDC7AG037380